Flagellar assembly - Faecalibacterium taiwanense
KEGG pathway ftk02040
Organism: Faecalibacterium taiwanense (Prokaryotes > Bacteria > Clostridia > Faecalibacterium)
Projected from a reference pathway through KEGG orthologs, so not all of it need apply to this organism.
Only part of this genome's gene assignments is listed here.
Class: Cellular Processes > Cell motility

## Genes
  PXT33_011495: transporter substrate-binding domain-containing protein [K02424]
